Organism: Panicum hallii var. hallii ("HAL2")

Inferred computationally, by protein orthology, from the curated rice pathway; names of forms and residue numbers follow that pathway's proteins.

Steps, following the curated links (steps without a link are placed after those that make their inputs):

Step 1. Branched-chain amino acid aminotransferase
Reaction: 2OG + L-Val → KIV + L-Glu
Location: cytosol
Catalysed by: branched-chain-amino-acid transaminase, branched-chain-amino-acid:2-oxoglutarate transaminase activity (EC 2.6.1.42)
Where:
  2OG = 2-oxoglutarate(2-)
  L-Val = L-valine zwitterion
  KIV = 3-methyl-2-oxobutanoate
  L-Glu = L-glutamate(1-)
  branched-chain-amino-acid transaminase = any of GQ55_9G409000, GQ55_7G243000, GQ55_9G649400
Follows, from another pathway: dihydroxy-acid dehydratase
Followed by: step 2

Step 2. 3-methyl-2-oxobutanoate hydroxymethyltransferase
Reaction: 5,10-methylene-THF + KIV + H2O → 2-dehydropantoate + THF
Location: cytosol
Catalysed by: GQ55_5G534100, 3-methyl-2-oxobutanoate hydroxymethyltransferase activity (EC 2.1.2.11)
Where:
  5,10-methylene-THF = (6R)-5,10-methylenetetrahydrofolic acid
  2-dehydropantoate = 2-dehydropantoic acid
  THF = (6S)-5,6,7,8-tetrahydrofolate(2-)

Step 3. Pantoate--beta-alanine ligase
Reaction: L-pantoate + b-Ala + ATP → PanK + PPi + AMP
Location: cytosol
Catalysed by: Homologues of pantoate--beta-alanine ligase (LOC_OS03G63490.1), pantoate-beta-alanine ligase activity (EC 6.3.2.1)
Where:
  L-pantoate = (R)-pantoate
  b-Ala = beta-alanine zwitterion
  PanK = (R)-pantothenate
  Homologues of pantoate--beta-alanine ligase (LOC_OS03G63490.1) = any of GQ55_9G011700, GQ55_9G007900
Leads on, in another pathway, to: Pantothenate kinase

Members (6): GQ55_5G534100, GQ55_7G243000, GQ55_9G007900, GQ55_9G011700, GQ55_9G409000, GQ55_9G649400

These steps make up the pathway: Pantothenate biosynthesis I
Plant Reactome R-PHH-1119496; GO: pantothenate biosynthetic process (GO:0015940)

Part of: Cofactor biosyntheses